Methane metabolism - Mycobacterium adipatum
KEGG pathway madi00680
Organism: Mycobacterium adipatum (Prokaryotes > Bacteria > Actinomycetota > Mycobacterium)
Derived from the reference map by orthology, which does not show that the pathway is active here.
Class: Metabolism > Energy metabolism

Methane is metabolized principally by methanotrophs and methanogens in the global carbon cycle. Methanotrophs consume methane as the only source of carbon, while methanogens produce methane as a metabolic byproduct. Methylotrophs, which are microorganisms that can obtain energy for growth by oxidizing one-carbon compounds, such as methanol and methane, are situated between methanotrophs and methanogens. Methanogens can obtain energy for growth by converting a limited number of substrates to methane under anaerobic conditions. Three types of methanogenic pathways are known: CO2 to methane, methanol to methane, and acetate to methane. Methanogens use 2-mercaptoethanesulfonate (CoM; coenzyme M) as the terminal methyl carrier in methanogenesis and have four enzymes for CoM biosynthesis. Coenzyme B-Coenzyme M heterodisulfide reductase (Hdr), requiring for the final reaction steps of methanogenic pathway, is divided into two types: cytoplasmic HdrABC in most methanogens and membrane-bound HdrED in Methanosarcina species. In methanotrophs and methyltrophs methane is oxidized to form formaldehyde, which is at the diverging point for further oxidation to CO2 for energy source and assimilation for biosynthesis. There are three pathways that convert formaldehyde to C2 or C3 compounds: serine pathway, ribulose monophosphate pathway, and xylulose monophosphate pathway. The first two pathways are found in prokaryotes and the third is found in yeast. As a special case of methylotrophs, various amines can be used as carbon sources in trimethylamine metabolism.

Serine biosynthesis, glycerate-3P => serine (module M00020, complete in this genome)
(1) 3-Phospho-D-glycerate => 3-Phosphonooxypyruvate. 3-Phospho-D-glycerate + NAD+ <=> 3-Phosphonooxypyruvate + NADH + H+ (R01513, EC 1.1.1.95). Catalysed by D-3-phosphoglycerate dehydrogenase / 2-oxoglutarate reductase: A7U43_20425.
(2) 3-Phosphonooxypyruvate => O-Phospho-L-serine. O-Phospho-L-serine + 2-Oxoglutarate <=> 3-Phosphonooxypyruvate + L-Glutamate (R04173, EC 2.6.1.52). Catalysed by phosphoserine aminotransferase: A7U43_08200.
(3) O-Phospho-L-serine => L-Serine. O-Phospho-L-serine + H2O <=> L-Serine + Orthophosphate (R00582, EC 3.1.3.3). Catalysed by phosphoserine phosphatase: A7U43_20685.

F420 biosynthesis, archaea (module M00378, partly present)
(1) 5-Amino-6-(1-D-ribitylamino)uracil => 5-Amino-5-(4-hydroxybenzyl)-6-(D-ribitylimino)-5,6-dihydrouracil. 5-Amino-6-(1-D-ribitylamino)uracil + L-Tyrosine + S-Adenosyl-L-methionine <=> 5-Amino-5-(4-hydroxybenzyl)-6-(D-ribitylimino)-5,6-dihydrouracil + Iminoglycine + L-Methionine + 5'-Deoxyadenosine (R12161, EC 2.5.1.147). Catalysed by FO synthase: fbiC (A7U43_09785).
(2) 5-Amino-5-(4-hydroxybenzyl)-6-(D-ribitylimino)-5,6-dihydrouracil => 7,8-Didemethyl-8-hydroxy-5-deazariboflavin. 5-Amino-5-(4-hydroxybenzyl)-6-(D-ribitylimino)-5,6-dihydrouracil + S-Adenosyl-L-methionine <=> 7,8-Didemethyl-8-hydroxy-5-deazariboflavin + Ammonia + L-Methionine + 5'-Deoxyadenosine (R12162, EC 4.3.1.32). Catalysed by FO synthase: fbiC.
(3) New starting compound: (2S)-2-Phospholactate => (2S)-Lactyl-2-diphospho-5'-guanosine. (2S)-2-Phospholactate + GTP <=> (2S)-Lactyl-2-diphospho-5'-guanosine + Diphosphate (R09397, EC 2.7.7.68). Catalysed by 2-phospho-L-lactate/phosphoenolpyruvate guanylyltransferase: A7U43_20335.
(4) (2S)-Lactyl-2-diphospho-5'-guanosine + 7,8-Didemethyl-8-hydroxy-5-deazariboflavin => Coenzyme F420-0. 7,8-Didemethyl-8-hydroxy-5-deazariboflavin + (2S)-Lactyl-2-diphospho-5'-guanosine <=> Coenzyme F420-0 + GMP (R09398, EC 2.7.8.28). Catalysed by LPPG:FO 2-phospho-L-lactate transferase: A7U43_23055.
(5) Coenzyme F420-0 => Coenzyme F420-1. Coenzyme F420-0 + GTP + L-Glutamate <=> Coenzyme F420-1 + GDP + Orthophosphate (R09399, EC 6.3.2.31). Catalysed by dehydro coenzyme F420 reductase / coenzyme F420-0:L-glutamate ligase / coenzyme F420-1:gamma-L-glutamate ligase: A7U43_23060.
(6) Coenzyme F420-1 => Coenzyme F420. Coenzyme F420-1 + GTP + L-Glutamate <=> Coenzyme F420 + GDP + Orthophosphate (R09400, EC 6.3.2.34). Catalysed by dehydro coenzyme F420 reductase / coenzyme F420-0:L-glutamate ligase / coenzyme F420-1:gamma-L-glutamate ligase: A7U43_23060.

Formaldehyde assimilation, ribulose monophosphate pathway (module M00345, partly present)
(1) D-Ribulose 5-phosphate + Formaldehyde => D-arabino-Hex-3-ulose 6-phosphate. Reaction R05338. No gene is listed for this step.
(2) D-arabino-Hex-3-ulose 6-phosphate => D-Fructose 6-phosphate. Reaction R05339. No gene is listed for this step.
(3) D-Fructose 6-phosphate => D-Fructose 1,6-bisphosphate. ATP + D-Fructose 6-phosphate <=> ADP + D-Fructose 1,6-bisphosphate (R00756, EC 2.7.1.11). Catalysed by 6-phosphofructokinase 2: A7U43_10465; ATP-dependent phosphofructokinase / diphosphate-dependent phosphofructokinase: A7U43_20490.
(4) D-Fructose 1,6-bisphosphate <=> D-Glyceraldehyde 3-phosphate. D-Fructose 1,6-bisphosphate <=> Glycerone phosphate + D-Glyceraldehyde 3-phosphate (R01068, EC 4.1.2.13). Catalysed by fructose-bisphosphate aldolase, class II: A7U43_03505, A7U43_12445, A7U43_27300.

Further reactions
Glycine => L-Serine. 5,10-Methylenetetrahydrofolate + Glycine + H2O <=> Tetrahydrofolate + L-Serine (R00945, EC 2.1.2.1). Catalysed by glycine hydroxymethyltransferase: A7U43_09255.
2-Phospho-D-glycerate <=> Phosphoenolpyruvate. 2-Phospho-D-glycerate <=> Phosphoenolpyruvate + H2O (R00658, EC 4.2.1.11). Catalysed by enolase 1/2/3: A7U43_23980.
Phosphoenolpyruvate => Oxaloacetate. Orthophosphate + Oxaloacetate <=> H2O + Phosphoenolpyruvate + CO2 (R00345, EC 4.1.1.31). Catalysed by phosphoenolpyruvate carboxylase: A7U43_17575.
Oxaloacetate => (S)-Malate. (S)-Malate + NAD+ <=> Oxaloacetate + NADH + H+ (R00342, EC 1.1.1.37). Catalysed by malate dehydrogenase: A7U43_15305.
Acetate <=> Acetyl phosphate. ATP + Acetate <=> ADP + Acetyl phosphate (R00315, EC 2.7.2.1). Catalysed by acetate kinase: A7U43_27065.
Acetyl phosphate <=> Acetyl-CoA. Acetyl-CoA + Orthophosphate <=> CoA + Acetyl phosphate (R00230, EC 2.3.1.8). Catalysed by phosphate acetyltransferase: A7U43_27070.
Acetate <=> Acetyl-CoA. ATP + Acetate + CoA <=> AMP + Diphosphate + Acetyl-CoA (R00235, EC 6.2.1.1). Catalysed by acetyl-CoA synthetase: A7U43_06015, A7U43_08320.
(2R)-3-Sulfolactate => 3-Sulfopyruvate. (2R)-3-Sulfolactate + NAD+ <=> 3-Sulfopyruvate + NADH + H+ (R07136, EC 1.1.1.37). Catalysed by malate dehydrogenase: A7U43_15305.
D-Fructose 1,6-bisphosphate => D-Fructose 6-phosphate. D-Fructose 1,6-bisphosphate + H2O <=> D-Fructose 6-phosphate + Orthophosphate (R00762, EC 3.1.3.11). Catalysed by fructose-1,6-bisphosphatase II: A7U43_09290.
L-Serine => 5,10-Methylenetetrahydromethanopterin. L-Serine + 5,6,7,8-Tetrahydromethanopterin <=> 5,10-Methylenetetrahydromethanopterin + Glycine + H2O (R09099, EC 2.1.2.1). Catalysed by glycine hydroxymethyltransferase: A7U43_09255.
2-Phospho-D-glycerate <=> 3-Phospho-D-glycerate (R01518, EC 5.4.2.11). Catalysed by 2,3-bisphosphoglycerate-dependent phosphoglycerate mutase: A7U43_26480.
Phosphoenolpyruvate => Enolpyruvoyl-2-diphospho-5'-guanosine. Phosphoenolpyruvate + GTP <=> Enolpyruvoyl-2-diphospho-5'-guanosine + Diphosphate (R12646, EC 2.7.7.105). Catalysed by 2-phospho-L-lactate/phosphoenolpyruvate guanylyltransferase: A7U43_20335.
Enolpyruvoyl-2-diphospho-5'-guanosine + 7,8-Didemethyl-8-hydroxy-5-deazariboflavin => Dehydro coenzyme F420-0. Enolpyruvoyl-2-diphospho-5'-guanosine + 7,8-Didemethyl-8-hydroxy-5-deazariboflavin <=> GMP + Dehydro coenzyme F420-0 (R12648, EC 2.7.8.28). Catalysed by LPPG:FO 2-phospho-L-lactate transferase: A7U43_23055.
Dehydro coenzyme F420-0 => Coenzyme F420-0. Coenzyme F420-0 + FMN <=> Dehydro coenzyme F420-0 + Reduced FMN (R12720, EC 1.3.8.17). Catalysed by dehydro coenzyme F420 reductase / coenzyme F420-0:L-glutamate ligase / coenzyme F420-1:gamma-L-glutamate ligase: A7U43_23060.
Formate => CO2. Formate + NAD+ <=> H+ + CO2 + NADH (R00519, EC 1.17.1.9). Catalysed by formate dehydrogenase major subunit: A7U43_26740; formate dehydrogenase iron-sulfur subunit: A7U43_26735.
Pyruvate => Phosphoenolpyruvate. ATP + Pyruvate + H2O <=> AMP + Phosphoenolpyruvate + Orthophosphate (R00199, EC 2.7.9.2). Catalysed by pyruvate, water dikinase: A7U43_10505.
Formaldehyde => Formate + Methanol. 2 Formaldehyde + H2O <=> Formate + Methanol (R00614, EC 1.2.98.1). Catalysed by formaldehyde dismutase / methanol dehydrogenase: A7U43_05480.
S-(Hydroxymethyl)glutathione => S-Formylglutathione. S-(Hydroxymethyl)glutathione + NAD+ <=> S-Formylglutathione + NADH + H+ (R06983, EC 1.1.1.284). Catalysed by S-(hydroxymethyl)glutathione dehydrogenase / alcohol dehydrogenase: A7U43_01440, A7U43_07350.
Methylamine => N-Methyl-L-glutamate. Methylamine + L-Glutamate <=> Ammonia + N-Methyl-L-glutamate (R01586, EC 2.1.1.21). Catalysed by methylamine---glutamate N-methyltransferase subunit A: A7U43_05355; methylamine---glutamate N-methyltransferase subunit B: A7U43_05350; methylamine---glutamate N-methyltransferase subunit C: A7U43_05345.
Trimethylamine => Trimethylamine N-oxide. Trimethylamine + NADPH + H+ + Oxygen <=> Trimethylamine N-oxide + NADP+ + H2O (R05623, EC 1.14.13.148). Catalysed by trimethylamine monooxygenase: A7U43_20125.

Compounds on the reference map, across all species
CO2; Pyruvate; Acetyl-CoA; Acetate; Oxaloacetate; Glycine; Glyoxylate; Formate; L-Serine; Formaldehyde; Phosphoenolpyruvate; L-Tyrosine; D-Fructose 6-phosphate; Tetrahydrofolate; Glycerone phosphate; D-Glyceraldehyde 3-phosphate; Methanol; 5,10-Methylenetetrahydrofolate; (S)-Malate; Hydroxypyruvate; Glycerone; 3-Phospho-D-glycerate; D-Ribulose 5-phosphate; Methylamine; Acetyl phosphate; D-Xylulose 5-phosphate; CO; D-Glycerate; 2-Oxoadipate; D-Fructose 1,6-bisphosphate; Tyramine; Dimethylamine; Trimethylamine; Sulfoacetaldehyde; 2-Phospho-D-glycerate; Methanofuran; Coenzyme F420; Formylmethanofuran; O-Phospho-L-serine; S-Formylglutathione; N-Methyl-L-glutamate; Reduced coenzyme F420; Trimethylamine N-oxide; 5,6,7,8-Tetrahydromethanopterin; 5-Formyl-5,6,7,8-tetrahydromethanopterin; Methane; 3-Phosphonooxypyruvate; Coenzyme M; 2-(Methylthio)ethanesulfonate; 5,10-Methenyltetrahydromethanopterin; L-Malyl-CoA; 5,10-Methylenetetrahydromethanopterin; 5-Methyl-5,6,7,8-tetrahydromethanopterin; Coenzyme B; 5-Amino-6-(1-D-ribitylamino)uracil; Coenzyme M 7-mercaptoheptanoylthreonine-phosphate heterodisulfide; 3-Sulfopyruvate; D-arabino-Hex-3-ulose 6-phosphate; (2R)-O-Phospho-3-sulfolactate; (2R)-3-Sulfolactate; S-(Hydroxymethyl)glutathione; (R)-(Homo)2-citrate; 2-Oxopimelate; 2-Oxosuberate; 7-Oxoheptanoic acid; 7-Mercaptoheptanoic acid; 7-Mercaptoheptanoylthreonine; (-)-threo-Iso(homo)2-citrate; (R)-(Homo)3-citrate; (-)-threo-Iso(homo)3-citrate; 5-Methyl-H4SPT; Tetrahydrosarcinapterin; Coenzyme F420-3; Coenzyme F420-1; Coenzyme F420-0; 7,8-Didemethyl-8-hydroxy-5-deazariboflavin; (2S)-Lactyl-2-diphospho-5'-guanosine; (2S)-2-Phospholactate; cis-(Homo)2-aconitate; cis-(Homo)3-aconitate; gamma-Glutamyltyramine; (5-Formylfuran-3-yl)methyl phosphate; [5-(Aminomethyl)furan-3-yl]methyl phosphate; [5-(Aminomethyl)furan-3-yl]methyl diphosphate; (4-{4-[2-(gamma-L-Glutamylamino)ethyl]phenoxymethyl}furan-2-yl)methanamine; 5-Amino-5-(4-hydroxybenzyl)-6-(D-ribitylimino)-5,6-dihydrouracil; Dehydro coenzyme F420-0; Enolpyruvoyl-2-diphospho-5'-guanosine

Modules complete in this genome
Serine biosynthesis, glycerate-3P => serine (M00020)

Related pathways
Glycolysis / Gluconeogenesis; Pentose phosphate pathway; Glycine, serine and threonine metabolism; Lysine biosynthesis; Glyoxylate and dicarboxylate metabolism; Other carbon fixation pathways; Riboflavin metabolism; Folate biosynthesis; Nitrogen metabolism; Sulfur metabolism
